L-proline biosynthesis in Ramlibacter rhizophilus

Class: Amino-acid biosynthesis. Proteins placed by automatic annotation (unreviewed entries).

Sub-pathway: L-glutamate 5-semialdehyde from L-glutamate
Step 1 of 2: glutamate 5-kinase (EC 2.7.2.11). Genes: proB (EZ242_09405, A0A4Z0BSY6)
  L-glutamate + ATP = L-glutamyl 5-phosphate + ADP [RHEA:14877]
Step 2 of 2: glutamate-5-semialdehyde dehydrogenase (EC 1.2.1.41). Genes: proA (EZ242_16740, A0A4Z0BHZ7)
  L-glutamate 5-semialdehyde + phosphate + NADP(+) = L-glutamyl 5-phosphate + NADPH + H(+) [RHEA:19541]

Sub-pathway: L-proline from L-glutamate 5-semialdehyde
Step 1 of 1: pyrroline-5-carboxylate reductase (EC 1.5.1.2). Genes: proC (EZ242_15295, A0A4Z0BER7)
  L-proline + NADP(+) = (S)-1-pyrroline-5-carboxylate + NADPH + 2 H(+) [RHEA:14109]
  L-proline + NAD(+) = (S)-1-pyrroline-5-carboxylate + NADH + 2 H(+) [RHEA:14105]
